# Klebsiella pneumoniae MNCRE78

Carbohydrate-active enzymes of this genome, by CAZy family (locus or protein name [GenBank protein]).
Taxonomy ID: 573
Lineage: cellular organisms; Bacteria; Pseudomonadati; Pseudomonadota; Gammaproteobacteria; Enterobacterales; Enterobacteriaceae; Klebsiella; complex; Klebsiella pneumoniae
Glycoside Hydrolases (GH) in 70 proteins; GlycosylTransferases (GT) in 44 proteins; Polysaccharide Lyases (PL) in 1 proteins; Carbohydrate Esterases (CE) in 5 proteins; Carbohydrate-Binding Modules (CBM) in 12 proteins

GH1
  BTE52_22225 [APM10266.1]
  BTE52_19230 [APM09718.1]
  BTE52_20555 [APM09962.1]
  BTE52_22315 [APM10283.1]
  BTE52_08605 [APM07769.1]
  BTE52_23650 [APM10536.1]
  BTE52_23200 [APM10452.1]
  BTE52_15300 [APM09017.1]
GH2
  BTE52_13305 (LacZ) [APM08645.1]
  BTE52_29875 (LacZ) [APM11902.1]
GH3
  BTE52_19190 [APM09710.1]
  BTE52_10185 [APM08060.1]
GH4
  BTE52_02805 [APM11454.1]
  BTE52_28130 [APM11375.1]
  BTE52_27745 [APM11302.1]
  BTE52_13760 [APM08730.1]
  BTE52_10920 [APM08200.1]
  BTE52_02015 [APM06562.1]
  BTE52_11670 [APM08339.1]
GH5+CBM35
  BTE52_22320 [APM10284.1]
GH8
  BTE52_27010 [APM11165.1]
  BTE52_27050 [APM11172.1]
GH13
  BTE52_27320 [APM11222.1]
  BTE52_17675 [APM09445.1]
  BTE52_02815 [APM06710.1]
  BTE52_14630 [APM08887.1]
GH18
  BTE52_10685 [APM08156.1]
GH19
  BTE52_20660 [APM09978.1]
GH23
  BTE52_01670 [APM06496.1]
  BTE52_21160 [APM10073.1]
  BTE52_24000 [APM10604.1]
  BTE52_03920 [APM11466.1]
  BTE52_17030 (EmtA) [APM09326.1]
  BTE52_12015 [APM08407.1]
  BTE52_30220 [APM11980.1]
GH23+CBM50+CBM50
  BTE52_05235 [APM07148.1]
GH24
  BTE52_21600 [APM10154.1]
  BTE52_08910 [APM07827.1]
  BTE52_06830 [APM07450.1]
  BTE52_11905 [APM08386.1]
GH31
  BTE52_27755 [APM11304.1]
  BTE52_08640 [APM07775.1]
GH32
  BTE52_23260 [APM11634.1]
GH33
  BTE52_13425 [APM08668.1]
GH36
  BTE52_00320 [APM06261.1]
GH37
  BTE52_26940 [APM11151.1]
  BTE52_17020 [APM09324.1]
GH42
  BTE52_06365 [APM07362.1]
GH43
  BTE52_04620 [APM07041.1]
GH43+CBM91
  BTE52_24450 [APM10685.1]
  BTE52_03185 [APM06777.1]
GH53
  BTE52_06360 [APM07361.1]
GH77
  BTE52_26500 [APM11068.1]
GH78
  BTE52_14915 [APM08943.1]
GH102
  BTE52_22835 [APM10384.1]
GH103
  BTE52_22135 [APM10248.1]
GH105
  BTE52_17510 [APM09415.1]
GH108
  BTE52_11380 [APM08288.1]
GH186
  BTE52_09965 (MdoG) [APM08017.1]
  BTE52_15210 (MdoD) [APM08999.1]
GHnc
  BTE52_28585 [APM11698.1]
  BTE52_18100 [APM09514.1]
  BTE52_24260 [APM10652.1]
  BTE52_29595 [APM11855.1]
  BTE52_27310 [APM11220.1]
  BTE52_10140 [APM08051.1]
GT2
  BTE52_27520 [APM11262.1]
  BTE52_18870 [APM09653.1]
  BTE52_27445 [APM11247.1]
  BTE52_26825 [APM11130.1]
  BTE52_02085 [APM06575.1]
  BTE52_18730 [APM09628.1]
  BTE52_18875 [APM09654.1]
  BTE52_18750 [APM09632.1]
  BTE52_27020 (BcsA) [APM11166.1]
  BTE52_27070 [APM11176.1]
  BTE52_18740 [APM09630.1]
  BTE52_27510 [APM11260.1]
  BTE52_09970 [APM08018.1]
GT4
  BTE52_27500 [APM11258.1]
  BTE52_18745 [APM09631.1]
  BTE52_27505 [APM11259.1]
GT5
  BTE52_26555 [APM11079.1]
GT9
  BTE52_10575 [APM08134.1]
  BTE52_27495 [APM11257.1]
  BTE52_27470 [APM11252.1]
  BTE52_27465 [APM11251.1]
  BTE52_27485 [APM11255.1]
GT19
  BTE52_05080 [APM07124.1]
GT20
  BTE52_17525 [APM09418.1]
GT26
  BTE52_00825 [APM06351.1]
GT28
  BTE52_04515 [APM07020.1]
GT30
  BTE52_27515 [APM11261.1]
GT35
  BTE52_26505 [APM11069.1]
  BTE52_26550 [APM11078.1]
GT51
  BTE52_25515 [APM10888.1]
  BTE52_20990 [APM10041.1]
  BTE52_04920 [APM07094.1]
  BTE52_26400 [APM11049.1]
GT56
  BTE52_00815 [APM06349.1]
GT73
  BTE52_27475 [APM11253.1]
GT83
  BTE52_26810 [APM11127.1]
GT111+GT8
  BTE52_18760 [APM09634.1]
GT119
  BTE52_04510 [APM07019.1]
  BTE52_07630 [APM07603.1]
GT120
  BTE52_00820 [APM06350.1]
GT121
  BTE52_27480 [APM11254.1]
GT122
  BTE52_18810 [APM09642.1]
GTnc
  BTE52_18820 [APM09643.1]
PL22
  BTE52_23295 [APM10470.1]
CE4
  BTE52_14365 [APM08837.1]
CE4+GH153
  BTE52_02090 (PgaB) [APM11448.1]
CE8
  BTE52_08290 [APM07710.1]
CE9
  BTE52_07805 [APM07629.1]
CE11
  BTE52_04545 [APM07026.1]
CBM34+GH13
  BTE52_05910 [APM07273.1]
CBM41+CBM48+GH13
  BTE52_04895 [APM07090.1]
CBM48+GH13
  BTE52_26565 [APM11081.1]
CBM50
  BTE52_13980 [APM08770.1]
  BTE52_23575 [APM10522.1]
  BTE52_17420 [APM09397.1]
  BTE52_22500 (NlpD) [APM10319.1]